A KEGG organism pathway
Organism: Enterobacteriaceae endosymbiont of Plateumaris pusilla (Prokaryotes > Bacteria > Enterobacteria > unclassified Enterobacteriaceae)
Derived from the reference map by orthology, which does not show that the pathway is active here.

[Genes]
  GJT83_00520: anthranilate synthase component 1 [K01657; EC 4.1.3.27]
  GJT83_00515: anthranilate synthase component II [K01658; EC 4.1.3.27]
  GJT83_02050: 3-deoxy-7-phosphoheptulonate synthase [K01626; EC 2.5.1.54]
  crp (GJT83_01850): cAMP-activated global transcriptional regulator CRP [K10914]
  ribA (GJT83_01945): GTP cyclohydrolase II [K01497; EC 3.5.4.25]
  ribD (GJT83_00265): bifunctional diaminohydroxyphosphoribosylaminopyrimidine deaminase/5-amino-6-(5-phosphoribosylamino)uracil reductase RibD [K11752; EC 3.5.4.26, 1.1.1.193]
  yidC (GJT83_02330): membrane protein insertase YidC [K03217]
  secE (GJT83_01740): preprotein translocase subunit SecE [K03073]
  secG (GJT83_01690): preprotein translocase subunit SecG [K03075]
  secY (GJT83_01390): preprotein translocase subunit SecY [K03076]
  yajC (GJT83_00830): preprotein translocase subunit YajC [K03210]
  secA (GJT83_00760): preprotein translocase subunit SecA [K03070; EC 7.4.2.8]
  ftsY (GJT83_00155): signal recognition particle-docking protein FtsY [K03110]
  GJT83_02195: signal recognition particle protein [K03106; EC 3.6.5.4]

This pathway is Quorum sensing - Enterobacteriaceae endosymbiont of Plateumaris pusilla.
KEGG pathway eep02024
Class: Cellular Processes > Cellular community - prokaryotes
